Ptger3
Organism: Mus musculus (translated from human by orthology)
Identifier: Q6PDF2

Regulation collected from pathway and interaction resources:
- Ghrl (Appetite-regulating hormone) acts on Ptger3 [CellCall, CellTalkDB, Lit-BM-17; PMID 32103204, 18573679]
- Foxp3 (Forkhead box protein P3) regulates transcription of Ptger3 [HTRIdb; PMID 20554955]